Glycolysis in Candidatus Protochlamydia amoebophila UWE25

Class: Carbohydrate degradation. Proteins placed by automatic annotation (unreviewed entries).

Sub-pathway: D-glyceraldehyde 3-phosphate and glycerone phosphate from D-glucose
Step 3 of 4: diphosphate--fructose-6-phosphate 1-phosphotransferase (EC 2.7.1.90). Genes: pfp (PC_RS04245, A0A2P9H9P6)
  beta-D-fructose 6-phosphate + diphosphate = beta-D-fructose 1,6-bisphosphate + phosphate + H(+) [RHEA:13613]

Sub-pathway: pyruvate from D-glyceraldehyde 3-phosphate
Step 2 of 5: phosphoglycerate kinase (EC 2.7.2.3). Genes: pgk (PC_RS01160, Q6MEN6)
  (2R)-3-phosphoglycerate + ATP = (2R)-3-phospho-glyceroyl phosphate + ADP [RHEA:14801]
Step 5 of 5: pyruvate kinase (EC 2.7.1.40). Genes: PC_RS07830 (Q6MAN9)
  pyruvate + ATP = phosphoenolpyruvate + ADP + H(+) [RHEA:18157]
